Organism: Sphingobacterium humi. Proteins placed by automatic annotation (unreviewed entries).

Sub-pathway: AMP from ADP
Step 1 of 1: adenylate kinase (EC 2.7.4.3). Genes: adk (GQF63_11430, A0A6N8L3B5)
  AMP + ATP = 2 ADP [RHEA:12973]

Sub-pathway: AMP from adenine
Step 1 of 1: adenine phosphoribosyltransferase (EC 2.4.2.7). Genes: apt (GQF63_07920, A0A6N8L0D8)
  AMP + diphosphate = 5-phospho-alpha-D-ribose 1-diphosphate + adenine [RHEA:16609]

Pathway: AMP biosynthesis via salvage pathway (purine metabolism) in Sphingobacterium humi.
